A KEGG organism pathway
Organism: Actinidia eriantha (wild kiwifruit) (Eukaryotes > Plants > Eudicots > Actinidiaceae)
Projected from a reference pathway through KEGG orthologs, so not all of it need apply to this organism.

## Genes
130750586: LOW QUALITY PROTEIN: 1-phosphatidylinositol-3-phosphate 5-kinase FAB1B-like [K00921; EC 2.7.1.150]
130764987: LOW QUALITY PROTEIN: putative 1-phosphatidylinositol-3-phosphate 5-kinase FAB1C [K00921; EC 2.7.1.150]
130774010: putative 1-phosphatidylinositol-3-phosphate 5-kinase FAB1D [K00921; EC 2.7.1.150]
FAB1D (130776475): putative 1-phosphatidylinositol-3-phosphate 5-kinase FAB1D [K00921; EC 2.7.1.150]
130787255: 1-phosphatidylinositol-3-phosphate 5-kinase FAB1B-like [K00921; EC 2.7.1.150]
130787913: 1-phosphatidylinositol-3-phosphate 5-kinase FAB1B-like isoform X1 [K00921; EC 2.7.1.150]
130796001: 1-phosphatidylinositol-3-phosphate 5-kinase FAB1B-like [K00921; EC 2.7.1.150]
130751287: triacylglycerol lipase 2-like [K01052; EC 3.1.1.13]
130751460: triacylglycerol lipase 2-like [K01052; EC 3.1.1.13]
130754886: triacylglycerol lipase 2-like [K01052; EC 3.1.1.13]
130768704: triacylglycerol lipase 2-like isoform X1 [K01052; EC 3.1.1.13]
LIP1 (130779811): triacylglycerol lipase 1 [K01052; EC 3.1.1.13]
130789769: triacylglycerol lipase 2-like [K01052; EC 3.1.1.13]
130793221: triacylglycerol lipase 2-like [K01052; EC 3.1.1.13]
130752335: uncharacterized protein LOC130752335 isoform X1 [K01074; EC 3.1.2.22]
130765259: uncharacterized protein LOC130765259 isoform X1 [K01074; EC 3.1.2.22]
130765260: uncharacterized protein LOC130765260 [K01074; EC 3.1.2.22]
130766020: uncharacterized protein LOC130766020 [K01074; EC 3.1.2.22]
130766021: uncharacterized protein LOC130766021 isoform X1 [K01074; EC 3.1.2.22]
130781728: uncharacterized protein LOC130781728 isoform X1 [K01074; EC 3.1.2.22]
130794446: uncharacterized protein LOC130794446 isoform X1 [K01074; EC 3.1.2.22]
130795734: uncharacterized protein LOC130795734 isoform X1 [K01074; EC 3.1.2.22]
130750112: alpha-N-acetylglucosaminidase-like [K01205; EC 3.2.1.50]
130766572: LOW QUALITY PROTEIN: alpha-N-acetylglucosaminidase-like [K01205; EC 3.2.1.50]
CYL1 (130795168): alpha-N-acetylglucosaminidase isoform X1 [K01205; EC 3.2.1.50]
FUC1 (130769937): alpha-L-fucosidase 1 [K01206; EC 3.2.1.51]
130751852: cathepsin B-like protease 2 isoform X1 [K01363; EC 3.4.22.1]
130770730: cathepsin B-like protease 3 [K01363; EC 3.4.22.1]
130757540: pro-cathepsin H-like [K01366; EC 3.4.22.16]
130789002: pro-cathepsin H-like [K01366; EC 3.4.22.16]
130752371: vacuolar-processing enzyme-like [K01369; EC 3.4.22.34]
130757694: vacuolar-processing enzyme-like [K01369; EC 3.4.22.34]
130765877: vacuolar-processing enzyme-like [K01369; EC 3.4.22.34]
130766069: vacuolar-processing enzyme-like [K01369; EC 3.4.22.34]
130766234: vacuolar-processing enzyme-like [K01369; EC 3.4.22.34]
130787717: vacuolar-processing enzyme-like [K01369; EC 3.4.22.34]
130787757: vacuolar-processing enzyme-like [K01369; EC 3.4.22.34]
130792542: vacuolar-processing enzyme-like [K01369; EC 3.4.22.34]
130758537: cysteine proteinase 15A-like [K01373; EC 3.4.22.41]
130759038: cysteine proteinase 15A-like [K01373; EC 3.4.22.41]
130760137: probable cysteine protease RD19D [K01373; EC 3.4.22.41]
130775877: probable cysteine protease RD19B [K01373; EC 3.4.22.41]
130776087: cysteine proteinase 15A-like [K01373; EC 3.4.22.41]
130776734: cysteine protease RD19A-like [K01373; EC 3.4.22.41]
130785264: cysteine protease RD19A-like isoform X1 [K01373; EC 3.4.22.41]
130785791: cysteine protease RD19A-like [K01373; EC 3.4.22.41]
130763766: probable isoaspartyl peptidase/L-asparaginase 3 isoform X1 [K01444; EC 3.5.1.26]
130783563: V-type proton ATPase subunit H-like [K02144]
130795368: V-type proton ATPase subunit H-like isoform X1 [K02144]
130750326: V-type proton ATPase catalytic subunit A-like [K02145; EC 7.1.2.2]
130775298: V-type proton ATPase catalytic subunit A-like [K02145; EC 7.1.2.2]
VHA-A (130788397): V-type proton ATPase catalytic subunit A [K02145; EC 7.1.2.2]
130752310: V-type proton ATPase subunit d2 [K02146]
130760582: V-type proton ATPase subunit d2-like [K02146]
130785176: V-type proton ATPase subunit B 2 [K02147]
130793339: V-type proton ATPase subunit B 1 [K02147]
130750284: V-type proton ATPase subunit C-like [K02148]
130761435: V-type proton ATPase subunit C-like [K02148]
130767760: V-type proton ATPase subunit C-like [K02148]
130750820: V-type proton ATPase subunit D-like [K02149]
130767939: V-type proton ATPase subunit D-like [K02149]
130770021: V-type proton ATPase subunit D-like [K02149]
130765005: V-type proton ATPase subunit E-like [K02150]
130792908: V-type proton ATPase subunit E-like [K02150]
130795518: V-type proton ATPase subunit E-like [K02150]
130751876: V-type proton ATPase subunit F-like [K02151]
130770941: V-type proton ATPase subunit F-like [K02151]
130791594: V-type proton ATPase subunit F [K02151]
130763439: V-type proton ATPase subunit G 1-like [K02152]
130771971: V-type proton ATPase subunit G 1-like [K02152]
130772047: V-type proton ATPase subunit G 1-like [K02152]
130751639: V-type proton ATPase subunit e1-like [K02153]
130755759: V-type proton ATPase subunit e1-like [K02153]
130771905: V-type proton ATPase subunit e1 [K02153]
130761771: V-type proton ATPase subunit a1-like [K02154]
130776086: V-type proton ATPase subunit a3-like [K02154]
130780469: V-type proton ATPase subunit a3-like [K02154]
130785790: V-type proton ATPase subunit a3 [K02154]
130790433: V-type proton ATPase subunit a1-like isoform X1 [K02154]
130758881: V-type proton ATPase 16 kDa proteolipid subunit [K02155]
130772831: V-type proton ATPase 16 kDa proteolipid subunit [K02155]
130776083: V-type proton ATPase 16 kDa proteolipid subunit [K02155]
130779912: V-type proton ATPase 16 kDa proteolipid subunit [K02155]
130780833: V-type proton ATPase 16 kDa proteolipid subunit [K02155]
130783872: V-type proton ATPase 16 kDa proteolipid subunit [K02155]
130784281: V-type proton ATPase 16 kDa proteolipid subunit [K02155]
130785546: V-type proton ATPase subunit c1-like [K02155]
130785992: V-type proton ATPase 16 kDa proteolipid subunit [K02155]
130786024: V-type proton ATPase 16 kDa proteolipid subunit [K02155]
130757173: V-type proton ATPase subunit c''1-like isoform X1 [K03661]
130765483: V-type proton ATPase subunit c''1 [K03661]
130788484: V-type proton ATPase subunit c''1-like [K03661]
130792594: clathrin heavy chain 1-like [K04646]
130750158: putative chloride channel-like protein CLC-g isoform X1 [K05016]
130757116: chloride channel protein CLC-d-like isoform X1 [K05016]
130772054: chloride channel protein CLC-d-like isoform X1 [K05016]
130776866: chloride channel protein CLC-b-like [K05016]
130777484: chloride channel protein CLC-c-like [K05016]
130779168: chloride channel protein CLC-c-like isoform X1 [K05016]
CLC-C (130779200): chloride channel protein CLC-c isoform X1 [K05016]
130790806: putative chloride channel-like protein CLC-g [K05016]
130755692: serine/threonine-protein kinase TOR-like isoform X1 [K07203; EC 2.7.11.1]
130779786: LOW QUALITY PROTEIN: serine/threonine-protein kinase TOR-like [K07203; EC 2.7.11.1]
130773664: regulatory-associated protein of TOR 1-like isoform X1 [K07204]
130795171: regulatory-associated protein of TOR 1-like isoform X1 [K07204]
130750372: ras-related protein Rab7 [K07897; EC 3.6.5.2]
130754801: ras-related protein Rab7-like [K07897; EC 3.6.5.2]
130755942: ras-related protein Rab7-like [K07897; EC 3.6.5.2]
130759222: ras-related protein Rab7-like isoform X1 [K07897; EC 3.6.5.2]
130776622: ras-related protein Rab7-like [K07897; EC 3.6.5.2]
RAB7A (130777738): ras-related protein Rab7 [K07897; EC 3.6.5.2]
130779857: ras-related protein Rab7 [K07897; EC 3.6.5.2]
130780376: ras-related protein RABG3f-like [K07897; EC 3.6.5.2]
130785658: ras-related protein Rab7 [K07897; EC 3.6.5.2]
130788075: ras-related protein Rab7-like [K07897; EC 3.6.5.2]
130788426: ras-related protein Rab7-like isoform X1 [K07897; EC 3.6.5.2]
130749974: vesicle-associated membrane protein 725 [K08515]
130770603: vesicle-associated membrane protein 722-like [K08515]
130774520: vesicle-associated membrane protein 727 [K08515]
130753743: uncharacterized protein LOC130753743 [K10532; EC 2.3.1.78]
130782752: uncharacterized protein LOC130782752 [K10532; EC 2.3.1.78]
130786605: uncharacterized protein LOC130786605 [K10532; EC 2.3.1.78]
130750362: uncharacterized protein LOC130750362 isoform X1 [K11137]
130793742: AP-2 complex subunit mu-like [K11826]
130786886: AP-2 complex subunit sigma-like [K11827]
HEXO3 (130753419): beta-hexosaminidase 3 isoform X1 [K12373; EC 3.2.1.52]
130764498: beta-hexosaminidase 1-like [K12373; EC 3.2.1.52]
130773559: beta-hexosaminidase 1-like [K12373; EC 3.2.1.52]
130782193: LOW QUALITY PROTEIN: beta-hexosaminidase 2-like [K12373; EC 3.2.1.52]
130794708: beta-hexosaminidase 2-like [K12373; EC 3.2.1.52]
130758775: uncharacterized protein LOC130758775 isoform X1 [K12385]
130776002: uncharacterized protein LOC130776002 [K12385]
130784864: uncharacterized protein LOC130784864 [K12385]
130777796: cystinosin [K12386]
130772344: AP-1 complex subunit gamma-2-like [K12391]
130758896: AP-1 complex subunit sigma-1 isoform X1 [K12394]
130776466: AP-1 complex subunit sigma-2 [K12394]
130785798: AP-1 complex subunit sigma-1-like [K12394]
DELTA-ADR (130767320): AP-3 complex subunit delta [K12396]
130763307: AP3-complex subunit beta-A-like isoform X1 [K12397]
130779873: AP-3 complex subunit sigma [K12399]
130757991: amino acid transporter AVT3C-like [K14209]
PAP17 (130755601): purple acid phosphatase 17 [K14379; EC 3.1.3.2]
130772582: purple acid phosphatase 3-like [K14379; EC 3.1.3.2]
130791620: purple acid phosphatase 7-like [K14379; EC 3.1.3.2]
130791621: purple acid phosphatase 3-like [K14379; EC 3.1.3.2]
130796194: purple acid phosphatase 3-like [K14379; EC 3.1.3.2]
130758251: protein NRT1\/ PTR FAMILY 8.2-like [K14638]
130770216: protein NRT1\/ PTR FAMILY 8.2-like [K14638]
PTR2 (130771733): LOW QUALITY PROTEIN: protein NRT1\/ PTR FAMILY 8.3-like [K14638]
130780932: protein NRT1\/ PTR FAMILY 8.3-like [K14638]
130782408: protein NRT1\/ PTR FAMILY 8.1-like [K14638]
130787984: protein NRT1\/ PTR FAMILY 8.1-like [K14638]
130778870: equilibrative nucleotide transporter 1-like [K15014]
130779177: equilibrative nucleotide transporter 8-like [K15014]
130780556: equilibrative nucleotide transporter 1-like [K15014]
130785473: equilibrative nucleotide transporter 8-like [K15014]
130790726: equilibrative nucleotide transporter 3-like isoform X1 [K15014]
130794453: equilibrative nucleotide transporter 3-like [K15014]
130765412: LOW QUALITY PROTEIN: uncharacterized protein LOC130765412 [K19022]
130764473: AP-5 complex subunit mu-like [K19023]
130775100: AP-5 complex subunit mu-like [K19023]
130789980: uncharacterized protein LOC130789980 [K19025]
130780224: LOW QUALITY PROTEIN: uncharacterized protein LOC130780224 [K19026]
130756465: uncharacterized protein LOC130756465 [K19027]
VCL1 (130751727): vacuolar protein sorting-associated protein 16 [K20180]
130753437: vacuolar protein-sorting-associated protein 33 homolog [K20182]
130768628: vacuolar sorting protein 39-like [K20183]
130770445: vacuolar protein sorting-associated protein 41 homolog [K20184]
130771298: biogenesis of lysosome-related organelles complex 1 subunit 1-like [K20185]
130751695: uncharacterized protein LOC130751695 [K20403]
130779020: oxysterol-binding protein-related protein 1C-like [K20456]
130783820: oxysterol-binding protein-related protein 3C-like [K20456]
130786953: oxysterol-binding protein-related protein 1C-like isoform X1 [K20456]
130795469: oxysterol-binding protein-related protein 2A-like isoform X1 [K20456]
130760657: KxDL motif-containing protein 1 [K20818]
130758423: metal transporter Nramp3.2-like [K21398]
130758424: metal transporter Nramp2-like [K21398]
130768185: metal transporter Nramp3.2-like [K21398]
130776115: metal transporter Nramp2-like [K21398]
130776355: LOW QUALITY PROTEIN: metal transporter Nramp7.2-like [K21398]
130778680: metal transporter Nramp3.2-like [K21398]
130784848: metal transporter Nramp7.2-like [K21398]
130785349: metal transporter Nramp3.2-like [K21398]
130796477: metal transporter Nramp1-like [K21398]
130753578: rabconnectin-3a [K24155]
130765450: uncharacterized protein LOC130765450 isoform X1 [K24738]

The pathway described above: Lysosome - Actinidia eriantha (wild kiwifruit)
KEGG pathway aew04142
Class: Cellular Processes > Transport and catabolism
